CTP biosynthesis via de novo pathway in Cyanobium usitatum str. Tous

Class: Pyrimidine metabolism. Proteins placed by automatic annotation (unreviewed entries).

Sub-pathway: UDP from UMP (UMPK route)
Step 1 of 1: UMP kinase (EC 2.7.4.22). Genes: pyrH (C7K55_05630, A0A2P7MXH0)
  UMP + ATP = UDP + ADP [RHEA:24400]

Sub-pathway: CTP from UDP
Step 2 of 2: CTP synthase (glutamine hydrolyzing) (EC 6.3.4.2). Genes: pyrG (C7K55_06680, A0A2P7MWU9)
  UTP + L-glutamine + ATP + H2O = CTP + L-glutamate + ADP + phosphate + 2 H(+) [RHEA:26426]
  UTP + NH4(+) + ATP = CTP + ADP + phosphate + 2 H(+) [RHEA:16597]
  L-glutamine + H2O = L-glutamate + NH4(+) [RHEA:15889]
